# Peroxisome - Clostridiales bacterium FE2010
KEGG pathway cbaf04146
Organism: Clostridiales bacterium FE2010 (Prokaryotes > Bacteria > Clostridia > unclassified Eubacteriales)
Derived from the reference map by orthology, which does not show that the pathway is active here.
Only part of this genome's gene assignments is listed here.
Class: Cellular Processes > Transport and catabolism

[Genes]
  JS518_06325: NADP-dependent isocitrate dehydrogenase [K00031; EC 1.1.1.42]
  nudC (JS518_01225): NAD(+) diphosphatase [K03426; EC 3.6.1.22]
